Organism: Malus domestica
Source: MapMan bin assignment (PLAZA 5.0)

Genes assigned to this bin (6):
MD01G1115900, MD05G1179900, MD05G1333900, MD12G1153800, MD15G1401600, MD15G1402000

MapMan bin: Enzyme classification > EC_6 ligases > EC_6.1 ligase forming carbon-oxygen bond
Identifier: 50.6.1
Parent bin: Enzyme classification > EC_6 ligases
